Organism: Enterococcus cecorum DSM 20682 = ATCC 43198. Proteins placed by automatic annotation (unreviewed entries).

Sub-pathway: (S)-lactate from pyruvate
Step 1 of 1: L-lactate dehydrogenase (EC 1.1.1.27). Genes: ldh (OMO_00639, S1QZ86), ldh (OMO_01930, S1QZQ5), ldh (OMO_02108, S1RHD2)
  (S)-lactate + NAD(+) = pyruvate + NADH + H(+) [RHEA:23444]

Pathway: pyruvate fermentation to lactate (fermentation) in Enterococcus cecorum DSM 20682 = ATCC 43198.
